A KEGG organism pathway
Organism: Pseudomonas hamedanensis (Prokaryotes > Bacteria > other Gammaproteobacteria > Pseudomonas)
Genes are placed on KEGG's reference pathway by orthology. The organism may not use every step.

[Interactions and regulation (reference wiring, genes placed by orthology)]
- ptsP activates HU739_013515 [fruA] by phosphorylation.
- pfkB is linked to beta-D-Fructose 1,6-bisphosphate (relation type not given).
- N-Acetyl-D-glucosamine is linked to nagE (relation type not given).
- nagE is linked to N-Acetyl-D-glucosamine 6-phosphate (relation type not given).
- ptsP activates HU739_013225 [ptsO] by phosphorylation.
- HU739_013225 [ptsO] activates ptsN by phosphorylation.
- Nitrogen is linked to ptsN (relation type not given).
- alpha,alpha-Trehalose is linked to treP (relation type not given).
- treP is linked to alpha,alpha'-Trehalose 6-phosphate (relation type not given).

[Genes]
- ptsP (HU739_012475): phosphoenolpyruvate--protein phosphotransferase [K23993; EC 2.7.3.9, 2.7.1.202]
- nagE (HU739_012480): N-acetylglucosamine-specific PTS transporter subunit IIBC [K02804; EC 2.7.1.193]
- ptsN (HU739_013215): PTS IIA-like nitrogen regulatory protein PtsN [K02806; EC 2.7.1.-]
- HU739_013225: HPr family phosphocarrier protein [K08485]
- HU739_013515: PTS fructose-like transporter subunit IIB [K02770; EC 2.7.1.202]
- pfkB (HU739_013520): 1-phosphofructokinase [K00882; EC 2.7.1.56]
- ptsP (HU739_013525): phosphoenolpyruvate--protein phosphotransferase [K23993; EC 2.7.3.9, 2.7.1.202]
- ptsP (HU739_019355): phosphoenolpyruvate--protein phosphotransferase [K08484; EC 2.7.3.9]
- ptsP (HU739_023585): phosphoenolpyruvate--protein phosphotransferase [K23993; EC 2.7.3.9, 2.7.1.202]
- treP (HU739_023600): PTS system trehalose-specific EIIBC component [K02819; EC 2.7.1.201]

[Compounds on the reference map, across all species]
Pyruvate; D-Glucose; Ascorbate; Phosphoenolpyruvate; Sucrose; D-Glucose 6-phosphate; D-Fructose; D-Galactose; N-Acetyl-D-glucosamine; D-Mannose; Cellobiose; Maltose; Lactose; D-Mannose 6-phosphate; D-Glucosamine; D-Glucosamine 6-phosphate; D-Fructose 1,6-bisphosphate; N-Acetyl-D-glucosamine 6-phosphate; Mannitol; D-Mannitol 1-phosphate; alpha,alpha'-Trehalose 6-phosphate; Nitrogen; D-Sorbitol; alpha,alpha-Trehalose; D-Fructose 1-phosphate; Sorbitol 6-phosphate; D-Galactose 6-phosphate; N-Acetyl-D-galactosamine; Salicin; Sorbose; Chitobiose; Galactitol; D-Glucoside; D-Galactosamine; N-Acetylmuramate; Sorbose 1-phosphate; Maltose 6'-phosphate; 2-Amino-2-deoxy-D-gluconate; 6-Phospho-beta-D-glucosyl-(1,4)-D-glucose; Lactose 6'-phosphate; Arbutin; Arbutin 6-phosphate; Salicin 6-phosphate; Galactitol 1-phosphate; N-Acetyl-D-galactosamine 6-phosphate; D-Galactosamine 6-phosphate; 2-O-(alpha-D-Mannosyl)-D-glycerate; L-Ascorbate 6-phosphate; Fructoselysine; Fructoselysine 6-phosphate; Sucrose 6-phosphate; N-Acetylmuramic acid 6-phosphate; 2-O-(6-Phospho-alpha-mannosyl)-D-glycerate; D-Glucosaminate-6-phosphate; Glucoselysine; Glucoselysine-6-phosphate; N,N'-Diacetylchitobiose 6'-phosphate

The pathway described above: Phosphotransferase system (PTS) - Pseudomonas hamedanensis
KEGG pathway phv02060
Class: Environmental Information Processing > Membrane transport

The phosphoenolpyruvate (PEP)-dependent phosphotransferase system (PTS) is a major mechanism used by bacteria for uptake of carbohydrates, particularly hexoses, hexitols, and disaccharides, where the source of energy is from PEP. The PTS consists of two general components, enzyme I (EI) and histidine phosphocarrier protein (HPr), and of membrane-bound sugar specific permeases (enzymes II). Each enzyme II (EII) complex consists of one or two hydrophobic integral membrane domains (domains C and D) and two hydrophilic domains (domains A and B). EII complexes may exist as distinct proteins or as a single multidomain protein. The PTS catalyzes the uptake of carbohydrates and their conversion into their respective phosphoesters during transport. There are four successive phosphoryl transfers in the PTS. Initial autophosphorylation of EI, using PEP as a substrate, is followed by transfer of the phosphoryl group from EI to HPr. EIIA catalyzes the self-phosphoryl transfer from HPr after which the phosphoryl group is transferred to histidine or cysteine residues of EIIB. The sugar is transported through the membrane-bound EIIC and is phosphorylated by the appropriate sugar-specific EIIB.

[Related pathways]
- Fructose and mannose metabolism
